MapMan bin: Solute transport > carrier-mediated transport > MOP superfamily
Species: Amborella trichopoda
Database: MapMan bin assignment (PLAZA 5.0)
Identifier: 24.2.4
Parent bin: Solute transport > carrier-mediated transport
Child terms with annotated genes: Solute transport > carrier-mediated transport > MOP superfamily > MATE family (51); Solute transport > carrier-mediated transport > MOP superfamily > lipid-linked oligosaccharide transporter (RFT) (1)

Solute transport > carrier-mediated transport > MOP superfamily > MATE family (51):
- ATR0680G287
- ATR0691G239
- ATR0733G011
- ATR1134G083
- ATR0763G014
- ATR0824G190
- ATR0753G074
- ATR0824G141
- ATR0753G158
- ATR0733G161
- ATR0580G082
- ATR0763G031
- ATR0684G065
- ATR0733G252
- ATR0824G101
- ATR0684G049
- ATR0810G013
- ATR0684G074
- ATR0824G086
- ATR0824G140
- ATR0680G384
- ATR0737G094
- ATR0019G032
- ATR0824G162
- ATR0824G230
- ATR0733G129
- ATR0824G217
- ATR0753G147
- ATR0757G185
- ATR0691G028
- ATR0313G001
- ATR0767G111
- ATR0691G126
- ATR0661G425
- ATR0796G127
- ATR0661G387
- ATR0647G001
- ATR0691G014
- ATR0824G226
- ATR0733G047
- ATR0680G409
- ATR0752G063
- ATR0602G290
- ATR0691G096
- ATR0594G056
- ATR0605G372
- ATR0582G257
- ATR1098G134
- ATR1127G130
- ATR0661G040
- ATR0733G235

Solute transport > carrier-mediated transport > MOP superfamily > lipid-linked oligosaccharide transporter (RFT) (1):
ATR0745G086
